Pathway: Aminobenzoate degradation - Lacticaseibacillus huelsenbergensis
KEGG pathway lhn00627
Organism: Lacticaseibacillus huelsenbergensis (Prokaryotes > Bacteria > Bacilli > Lacticaseibacillus)
Genes are placed on KEGG's reference pathway by orthology. The organism may not use every step.
Only part of this genome's gene assignments is listed here.
Class: Metabolism > Xenobiotics biodegradation and metabolism

## Reactions
  Benzoyl phosphate => Benzoate. Benzoyl phosphate + H2O <=> Benzoate + Orthophosphate (R01421, EC 3.6.1.7). Catalysed by acylphosphatase: LHUE1_002712.
  3-Hydroxy-5-oxohexanoate => 3-Hydroxy-5-oxohexanoyl-CoA. 3-Hydroxy-5-oxohexanoate + Acetyl-CoA <=> 3-Hydroxy-5-oxohexanoyl-CoA + Acetate (R07832, EC 2.8.3.8). Catalysed by acetate CoA/acetoacetate CoA-transferase beta subunit: LHUE1_000619.
